A KEGG organism pathway
Organism: Lodderomyces beijingensis (Eukaryotes > Fungi > Ascomycetes > Pichiomycetes)
Derived from the reference map by orthology, which does not show that the pathway is active here.

Reactions:
  L-Leucine <=> 4-Methyl-2-oxopentanoate. L-Leucine + 2-Oxoglutarate <=> 4-Methyl-2-oxopentanoate + L-Glutamate (R01090, EC 2.6.1.42). Catalysed by branched-chain amino acid aminotransferase: BAT22 (92207376), BAT21 (92209555).
  Enzyme N6-(dihydrolipoyl)lysine => Enzyme N6-(lipoyl)lysine. Enzyme N6-(dihydrolipoyl)lysine + NAD+ <=> Enzyme N6-(lipoyl)lysine + NADH + H+ (R07618, EC 1.8.1.4). Catalysed by dihydrolipoyl dehydrogenase: LPD1 (92206884).
  3-Methylbutanoyl-CoA => 3-Methylcrotonyl-CoA. 3-Methylbutanoyl-CoA + FAD <=> 3-Methylcrotonyl-CoA + FADH2 (R04095, EC 1.3.8.7). Catalysed by acyl-CoA dehydrogenase: LODBEIA_P19300 (92207126).
  (S)-2-Methylbutanoyl-CoA => 2-Methylbut-2-enoyl-CoA. (S)-2-Methylbutanoyl-CoA + Acceptor <=> 2-Methylbut-2-enoyl-CoA + Reduced acceptor (R03172, EC 1.3.8.7). Catalysed by acyl-CoA dehydrogenase: LODBEIA_P19300.
  2-Methylacetoacetyl-CoA => Propanoyl-CoA + Acetyl-CoA. Propanoyl-CoA + Acetyl-CoA <=> CoA + 2-Methylacetoacetyl-CoA (R00927, EC 2.3.1.16). Catalysed by acetyl-CoA acyltransferase 1: POT1 (92206265), FOX3 (92207434), POT1-2 (92209764).
  Acetyl-CoA <=> Acetoacetyl-CoA. 2 Acetyl-CoA <=> CoA + Acetoacetyl-CoA (R00238, EC 2.3.1.16, 2.3.1.9). Catalysed by acetyl-CoA C-acetyltransferase: ERG10 (92209562); acetyl-CoA acyltransferase 1: POT1, FOX3, POT1-2.
  Acetyl-CoA + Acetoacetyl-CoA => (S)-3-Hydroxy-3-methylglutaryl-CoA. (S)-3-Hydroxy-3-methylglutaryl-CoA + CoA <=> Acetyl-CoA + H2O + Acetoacetyl-CoA (R01978, EC 2.3.3.10). Catalysed by hydroxymethylglutaryl-CoA synthase: ERG13 (92207090).
  2-Methylpropanoyl-CoA => 2-Methylprop-2-enoyl-CoA. 2-Methylpropanoyl-CoA + Acceptor <=> 2-Methylprop-2-enoyl-CoA + Reduced acceptor (R02661, EC 1.3.8.7). Catalysed by acyl-CoA dehydrogenase: LODBEIA_P19300.
  (S)-3-Hydroxyisobutyryl-CoA => (S)-3-Hydroxyisobutyrate. (S)-3-Hydroxyisobutyryl-CoA + H2O <=> CoA + (S)-3-Hydroxyisobutyrate (R05064, EC 3.1.2.4). Catalysed by 3-hydroxyisobutyryl-CoA hydrolase: EHD3 (92208064).
  (S)-3-Hydroxyisobutyrate <=> (S)-Methylmalonate semialdehyde. (S)-3-Hydroxyisobutyrate + NAD+ <=> (S)-Methylmalonate semialdehyde + NADH + H+ (R05066, EC 1.1.1.31). Catalysed by 3-hydroxyisobutyrate/3-hydroxypropionate dehydrogenase: HPD1 (92209367).
  (S)-Methylmalonate semialdehyde => Methylmalonate. (S)-Methylmalonate semialdehyde + NAD+ + H2O <=> Methylmalonate + NADH + H+ (R03869, EC 1.2.1.3). Catalysed by aldehyde dehydrogenase (NAD+): LODBEIA_P16580 (92206854), LODBEIA_P29670 (92208163), LODBEIA_P44190 (92209615), LODBEIA_P44200 (92209616), LODBEIA_P60760 (92211272).
  Acetoacetate <=> Acetoacetyl-CoA. Succinyl-CoA + Acetoacetate <=> Succinate + Acetoacetyl-CoA (R00410, EC 2.8.3.5). Catalysed by 3-oxoacid CoA-transferase: LODBEIA_P36920 (92208888).
  L-Valine <=> 3-Methyl-2-oxobutanoic acid. L-Valine + 2-Oxoglutarate <=> 3-Methyl-2-oxobutanoic acid + L-Glutamate (R01214, EC 2.6.1.42). Catalysed by branched-chain amino acid aminotransferase: BAT22, BAT21.
  2-Methyl-3-oxopropanoate => Propanoyl-CoA. 2-Methyl-3-oxopropanoate + CoA + NAD+ <=> Propanoyl-CoA + CO2 + NADH + H+ (R00922, EC 1.2.1.27). Catalysed by malonate-semialdehyde dehydrogenase (acetylating) / methylmalonate-semialdehyde dehydrogenase: ALD6 (92209196).
  L-Isoleucine <=> (S)-3-Methyl-2-oxopentanoic acid. L-Isoleucine + 2-Oxoglutarate <=> (S)-3-Methyl-2-oxopentanoic acid + L-Glutamate (R02199, EC 2.6.1.42). Catalysed by branched-chain amino acid aminotransferase: BAT22, BAT21.
  L-3-Aminoisobutanoate <=> (S)-Methylmalonate semialdehyde. L-3-Aminoisobutanoate + 2-Oxoglutarate <=> (S)-Methylmalonate semialdehyde + L-Glutamate (R04188, EC 2.6.1.22). Catalysed by 4-aminobutyrate aminotransferase / (S)-3-amino-2-methylpropionate transaminase: UGA1 (92209548), UGA11 (92209802).

The pathway described above: Valine, leucine and isoleucine degradation - Lodderomyces beijingensis
KEGG pathway lbg00280
Class: Metabolism > Amino acid metabolism
